Clusters of the STRING functional association network
Organism: Populus trichocarpa
Each line gives the genes, then the name.

POPTR_T181500, POPTR_T084200, A0A2K1WT45, A0A2K1WT53, A0A2K1XEG6, A0A2K1YCE9, A0A2K1YPR7, MLO-7, A0A2K2A1Q9, A0A2K2AZB4, A0A2K2B9N1, A0A2K2BE24, A0A2K2BFW6, A0A2K2BK16, A0A3N7FH90, A0A3N7GCE8, B9GMV3_POPTR, B9GSZ7_POPTR, B9H780_POPTR, B9H850_POPTR, B9H925_POPTR, B9H966_POPTR, B9HIY7_POPTR, B9HKX9_POPTR, MLO-19, B9I6U5_POPTR, B9I8V1_POPTR, B9I9C5_POPTR, B9ICJ3_POPTR, B9ICJ6_POPTR, B9IHR1_POPTR, B9IHU7_POPTR, B9IIY3_POPTR, U5FTI5_POPTR, U5GSS0_POPTR -> Mixed, incl. Regulatory protein NPR, and Seed dormancy control
POPTR_T181500, POPTR_T084200, A0A2K1WT45, A0A2K1XEG6, A0A2K1YCE9, A0A2K1YPR7, MLO-7, A0A2K2A1Q9, A0A2K2B9N1, A0A2K2BE24, A0A2K2BFW6, A0A2K2BK16, A0A3N7FH90, B9GMV3_POPTR, B9H780_POPTR, B9H850_POPTR, B9H925_POPTR, B9H966_POPTR, B9HIY7_POPTR, B9HKX9_POPTR, MLO-19, B9I6U5_POPTR, B9I8V1_POPTR, B9ICJ3_POPTR, B9ICJ6_POPTR, B9IHR1_POPTR, B9IHU7_POPTR, B9IIY3_POPTR, U5FTI5_POPTR, U5GSS0_POPTR -> Mixed, incl. Regulatory protein NPR, and Seed dormancy control
A0A2K1WT45, A0A2K1YCE9, MLO-7, A0A2K2B9N1, A0A2K2BE24, A0A2K2BFW6, A0A3N7FH90, B9H780_POPTR, B9H850_POPTR, B9H925_POPTR, B9H966_POPTR, MLO-19, B9I6U5_POPTR, B9ICJ3_POPTR, B9ICJ6_POPTR, B9IHR1_POPTR, B9IHU7_POPTR -> Mixed, incl. Regulatory protein NPR, and Seed dormancy control
A0A2K1YCE9, A0A2K2B9N1, B9H925_POPTR, B9ICJ3_POPTR, B9ICJ6_POPTR, B9IHR1_POPTR -> Regulatory protein NPR, and Seed dormancy control
A0A2K1WT45, A0A3N7FH90, B9H966_POPTR, MLO-19, B9I6U5_POPTR, B9IHU7_POPTR -> Regulatory protein NPR5/6, and Mlo family
POPTR_T181500, POPTR_T084200, A0A2K1XEG6, A0A2K1YPR7, A0A2K2A1Q9, B9GMV3_POPTR, B9HIY7_POPTR, B9HKX9_POPTR, B9IIY3_POPTR, U5FTI5_POPTR, U5GSS0_POPTR -> Mixed, incl. Glutathione S-transferase, omega-class, and Toxin catabolic process
POPTR_T181500, POPTR_T084200, A0A2K2A1Q9, B9HIY7_POPTR, B9HKX9_POPTR, U5GSS0_POPTR -> Mixed, incl. Glutathione S-transferase, omega-class, and Regulation of meiotic nuclear division
A0A2K1WT53, A0A2K2AZB4, A0A3N7GCE8, B9GSZ7_POPTR, B9I9C5_POPTR -> Mixed, incl. Proline-rich receptor-like protein kinase PERK1-13-like, and Laccase, first cupredoxin domain
A0A2K1XU34, A0A2K2BRJ0, A0A3N7FUP2, B9GSX9_POPTR, B9HDY1_POPTR, GRX7 -> NPR1 interacting, and Domain of unknown function (DUF3420)
A0A2K1WMX6, A0A2K1WR94, A0A2K1XAY8, A0A2K1XBW7, A0A2K1YIV5, A0A2K1YKA5, A0A2K1YZM9, A0A2K1Z2Y9, A0A2K1ZYK6, A0A2K1ZZ44, A0A2K1ZZF9, A0A2K2AF88, A0A2K2B5L4, A0A2K2BA50, A0A2K2BAF8, A0A2K2BD43, A0A2K2BDE3, A0A2K2BFJ2, A0A2K2BS87, A0A2K2BU02, A0A2K2CAH8, A0A3N7E931, A0A3N7F0Q0, A0A3N7FW71, A0A3N7H0Z9, A9P947_POPTR, B9GI21_POPTR, B9GJZ7_POPTR, B9GU40_POPTR, B9GVL7_POPTR, B9H7E9_POPTR, B9H9M1_POPTR, B9HC22_POPTR, B9I1R5_POPTR, B9I4A5_POPTR, PRX67, B9IKI7_POPTR, B9IMF5_POPTR, B9INU1_POPTR, B9MTT5_POPTR, B9N500_POPTR, U5FIP2_POPTR -> Mostly uncharacterized, incl. Pat1-like, and AtC3H46-like, RNA recognition motif
A0A2K1WMX6, A0A2K1WR94, A0A2K1XAY8, A0A2K1XBW7, A0A2K1YIV5, A0A2K1YZM9, A0A2K1Z2Y9, A0A2K1ZYK6, A0A2K1ZZF9, A0A2K2AF88, A0A2K2B5L4, A0A2K2BA50, A0A2K2BFJ2, A0A2K2BS87, A0A2K2BU02, A0A2K2CAH8, A0A3N7E931, A0A3N7F0Q0, A0A3N7FW71, A0A3N7H0Z9, A9P947_POPTR, B9GI21_POPTR, B9GU40_POPTR, B9GVL7_POPTR, B9H7E9_POPTR, B9HC22_POPTR, B9I1R5_POPTR, B9I4A5_POPTR, PRX67, B9IMF5_POPTR -> Mostly uncharacterized, incl. AtC3H46-like, RNA recognition motif, and BZR family
A0A2K1WMX6, A0A2K1XAY8, A0A2K1XBW7, A0A2K1YZM9, A0A2K1Z2Y9, A0A2K1ZYK6, A0A2K1ZZF9, A0A2K2AF88, A0A2K2BA50, A0A2K2BFJ2, A0A2K2BS87, A0A2K2BU02, A0A2K2CAH8, A9P947_POPTR, B9GVL7_POPTR, B9HC22_POPTR, B9I1R5_POPTR, B9IMF5_POPTR -> Mixed, incl. AtC3H46-like, RNA recognition motif, and BZR family
A0A2K1Z2Y9, A0A2K2BFJ2, A0A2K2CAH8, A9P947_POPTR, B9GVL7_POPTR, B9I1R5_POPTR -> Mixed, incl. BZR family, and AtC3H46-like, RNA recognition motif
A0A2K1WMX6, A0A2K1XAY8, A0A2K1XBW7, A0A2K1YZM9, B9HC22_POPTR -> Mixed, incl. Nucleoporin Nup186/Nup192/Nup205, and N-terminal C2 in EEIG1 and EHBP1 proteins
A0A2K1WR94, A0A2K1YIV5, A0A2K2B5L4, A0A3N7E931, A0A3N7F0Q0, A0A3N7FW71, A0A3N7H0Z9, B9GI21_POPTR, B9GU40_POPTR, B9H7E9_POPTR, B9I4A5_POPTR, PRX67 -> Mostly uncharacterized, incl. Protein RICE SALT SENSITIVE 3-like, and ABA/WDS induced protein
A0A2K1YIV5, A0A2K2B5L4, A0A3N7E931, A0A3N7FW71, B9GU40_POPTR, B9I4A5_POPTR -> Mixed, incl. Protein RICE SALT SENSITIVE 3-like, and Uncharacterized protein At4g22758-like
A0A2K1ZZ44, A0A2K2BAF8, B9GJZ7_POPTR, B9H9M1_POPTR, B9MTT5_POPTR, U5FIP2_POPTR -> Mixed, incl. Telomere repeat-binding protein, plant, and Pat1-like
POPTR_T166100, A0A2K1WMS7, A0A2K1WT73, A0A2K1X7H1, A0A2K1XF09, A0A2K1XLR8, A0A2K1YT46, A0A2K1YVU9, A0A2K1Z5V1, A0A2K2AIV0, A0A2K2AUM0, A0A2K2B4B1, A0A2K2B5F5, A0A2K2BCE4, A0A2K2BQL8, A0A2K2BS28, A0A2K2C1H2, A0A2K2C6C8, A0A3N7ES42, A0A3N7FFT2, POPTR_T106201, A0A3N7FI72, A0A3N7FJY5, A0A3N7FNE4, A0A3N7FP58, A0A3N7FPF2, A0A3N7G0F2, A0A3N7G3X5, A0A3N7G8P7, A0A3N7G9B4, A0A3N7HG39, B9GTV2_POPTR, B9H0H8_POPTR, B9HDI1_POPTR, B9HHH9_POPTR, B9HHX2_POPTR, B9HLF9_POPTR, B9HZR0_POPTR, B9IDM9_POPTR, B9IGE5_POPTR, B9IK24_POPTR, B9MVL2_POPTR, B9N4V3_POPTR, U5G1Z7_POPTR, U5GJM9_POPTR -> Mostly uncharacterized, incl. Protein of unknown function DUF2985, and L-amino acid transport
POPTR_T166100, A0A2K1XF09, A0A2K1XLR8, A0A2K1YT46, A0A2K1YVU9, A0A2K1Z5V1, A0A2K2AIV0, A0A2K2B4B1, A0A2K2B5F5, A0A2K2BCE4, A0A2K2BQL8, A0A2K2BS28, A0A2K2C1H2, A0A2K2C6C8, A0A3N7ES42, A0A3N7FFT2, POPTR_T106201, A0A3N7FI72, A0A3N7FJY5, A0A3N7FNE4, A0A3N7FP58, A0A3N7FPF2, A0A3N7G0F2, A0A3N7G3X5, A0A3N7G9B4, A0A3N7HG39, B9GTV2_POPTR, B9H0H8_POPTR, B9HHH9_POPTR, B9HHX2_POPTR, B9HLF9_POPTR, B9HZR0_POPTR, B9IDM9_POPTR, B9IGE5_POPTR, B9IK24_POPTR, B9MVL2_POPTR, B9N4V3_POPTR, U5GJM9_POPTR -> Mostly uncharacterized, incl. L-amino acid transport, and Protein of unknown function DUF2985
POPTR_T166100, A0A2K1XF09, A0A2K1YT46, A0A2K1YVU9, A0A2K1Z5V1, A0A2K2AIV0, A0A2K2B4B1, A0A2K2B5F5, A0A2K2BCE4, A0A2K2BQL8, A0A2K2BS28, A0A2K2C1H2, A0A3N7ES42, A0A3N7FFT2, POPTR_T106201, A0A3N7FI72, A0A3N7FJY5, A0A3N7FNE4, A0A3N7FP58, A0A3N7G3X5, A0A3N7G9B4, B9GTV2_POPTR, B9H0H8_POPTR, B9HHH9_POPTR, B9HHX2_POPTR, B9HLF9_POPTR, B9HZR0_POPTR, B9IGE5_POPTR, B9IK24_POPTR, B9MVL2_POPTR, B9N4V3_POPTR, U5GJM9_POPTR -> Mostly uncharacterized, incl. L-amino acid transport, and Protein of unknown function DUF2985
POPTR_T166100, A0A2K1XF09, A0A2K1YT46, A0A2K1YVU9, A0A2K2AIV0, A0A2K2B4B1, A0A2K2B5F5, A0A2K2BCE4, A0A2K2BQL8, A0A2K2BS28, A0A3N7ES42, POPTR_T106201, A0A3N7FP58, A0A3N7G3X5, A0A3N7G9B4, B9H0H8_POPTR, B9HHH9_POPTR, B9HHX2_POPTR, B9HLF9_POPTR, B9HZR0_POPTR, B9IGE5_POPTR, B9IK24_POPTR, B9MVL2_POPTR, B9N4V3_POPTR, U5GJM9_POPTR -> Mixed, incl. L-amino acid transport, and Sulfotransferase domain
POPTR_T166100, A0A2K1XF09, A0A2K2AIV0, A0A2K2B4B1, A0A2K2B5F5, A0A2K2BCE4, A0A2K2BQL8, A0A2K2BS28, A0A3N7ES42, POPTR_T106201, A0A3N7FP58, B9H0H8_POPTR, B9HLF9_POPTR, B9HZR0_POPTR, B9IGE5_POPTR, B9MVL2_POPTR, B9N4V3_POPTR, U5GJM9_POPTR -> Mostly uncharacterized, incl. Rad1/Rec1/Rad17, and Zinc-binding RING-finger
A0A2K2AIV0, A0A2K2B5F5, A0A2K2BCE4, A0A2K2BQL8, A0A3N7ES42, POPTR_T106201, B9H0H8_POPTR, B9HZR0_POPTR, B9IGE5_POPTR, B9N4V3_POPTR, U5GJM9_POPTR -> Mostly uncharacterized, incl. Zinc-binding RING-finger, and Adenosylmethionine decarboxylase
A0A2K2AIV0, A0A2K2B5F5, A0A2K2BCE4, A0A2K2BQL8, B9HZR0_POPTR, U5GJM9_POPTR -> Mixed, incl. Zinc-binding RING-finger, and Diacylglycerol O-acyltransferase activity
POPTR_T166100, A0A2K1XF09, A0A2K2B4B1, A0A2K2BS28, B9HLF9_POPTR, B9MVL2_POPTR -> Mixed, incl. Rad1/Rec1/Rad17, and Protein of unknown function DUF2985
POPTR_T072600, A0A2K1Z9G9, A0A2K2ATG0, A0A2K2ATJ3, A0A2K2AUV1, A0A2K2BJP6, A0A2K2C0F7, A0A3N7FWV4, B9GVC8_POPTR, B9H2B8_POPTR, B9HRT9_POPTR, B9I2W9_POPTR -> Mixed, incl. Domain of unknown function (DUF3598), and Cold-regulated 413 protein
POPTR_T072600, A0A2K2AUV1, A0A2K2BJP6, A0A2K2C0F7, A0A3N7FWV4 -> Mixed, incl. Cold-regulated 413 protein, and Preprophase band
A0A2K1XLF2, A0A2K1YT90, A0A3N7FE33, A0A3N7FWH0, U5GVD2_POPTR -> Mixed, incl. ATP-dependent Clp protease ATP-binding subunit CLPT1/2, and Adaptor protein ClpS, core
A0A2K1Z9G9, B9GVC8_POPTR, B9H2B8_POPTR, B9HRT9_POPTR, B9I2W9_POPTR -> Mixed, incl. Cold-regulated 413 protein, and Preprophase band
A0A2K1ZC36, A0A2K2A1C3, A0A2K2A8K7, A0A2K2AL82, B9I2Z8_POPTR -> Mixed, incl. Senescence regulator, and Anther wall tapetum development
A0A2K1XH16, A0A2K1YGT6, A0A2K2C2J0, A0A3N7HWS6, B9H2D7_POPTR, B9ILG4_POPTR, B9N6A2_POPTR, U5GEE9_POPTR -> Mixed, incl. BZR family, and Preprophase band
A0A2K2C724, A0A3N7FRI5, A0A3N7H9N5, B9GGG2_POPTR, U5GH94_POPTR -> Mixed, incl. BRO1 domain-containing protein BROX, and Response to calcium ion
A0A2K1XCF2, A0A2K1Y8G4, A0A2K1YI10, A0A2K2AFD8, A0A2K2AR95, A0A2K2BQP7, A0A2K2C9U6, A0A3N7EY17, A0A3N7EYX0, A0A3N7F3N2, A0A3N7F995, A9PFV2_POPTR, B9GYK1_POPTR, B9HWW5_POPTR, B9HZL8_POPTR, HB4 -> Mixed, incl. In StAR and phosphatidylcholine transfer protein, and Cold-regulated 413 protein
A0A2K1Y8G4, A0A2K1YI10, A0A2K2AFD8, A0A2K2BQP7, A0A3N7EYX0, A0A3N7F3N2, A0A3N7F995, A9PFV2_POPTR, B9GYK1_POPTR, HB4 -> Mixed, incl. MEKHLA domain, and Cold-regulated 413 protein
A0A2K1YI10, A0A2K2BQP7, A0A3N7F995, A9PFV2_POPTR, B9GYK1_POPTR -> Mixed, incl. Cold-regulated 413 protein, and Dormancy/auxin associated protein
A0A2K2AR95, A0A2K2C9U6, A0A3N7EY17, B9HWW5_POPTR, B9HZL8_POPTR -> Mixed, incl. Zinc finger protein GIS3/ZFP5/ZFP6, and BZR family
A0A2K1XL40, A0A2K1Z7F6, A9PE35_POPTR, B9HXL6_POPTR, U5GJV3_POPTR -> Mixed, incl. Actin-fragmin kinase, catalytic, and SHC SH2 domain-binding protein 1-like
A0A2K1WNK1, A0A2K1WVK6, A0A2K1XUL8, A0A2K1YJG2, A0A2K1YLL8, A0A2K1YST7, A0A2K1ZL25, A0A2K1ZPR3, A0A2K2BJT0, A0A2K2BLP8, A0A2K2BV58, A0A2K2C992, A0A3N7HCP5, B9GM45_POPTR, B9GPV9_POPTR, B9H5J3_POPTR, B9H676_POPTR, B9H8F6_POPTR, B9H9G3_POPTR, B9HWL7_POPTR, B9I8P5_POPTR, B9IC55_POPTR, B9IHV4_POPTR, B9P7A2_POPTR, U5G257_POPTR, U5GNX0_POPTR -> Mixed, incl. Protein of unknown function DUF789, and PAM2-containing protein CID1/CID2
A0A2K1WVK6, A0A2K1YJG2, A0A2K1YST7, A0A2K1ZPR3, A0A2K2BJT0, A0A2K2BV58, A0A3N7HCP5, B9GM45_POPTR, B9GPV9_POPTR, B9H8F6_POPTR, B9HWL7_POPTR, B9I8P5_POPTR, B9IC55_POPTR, U5G257_POPTR, U5GNX0_POPTR -> Mixed, incl. Phosphoglycerate dehydrogenase activity, and Protein of unknown function DUF789
A0A2K1WVK6, A0A2K1YJG2, A0A2K1ZPR3, A0A2K2BJT0, A0A2K2BV58, A0A3N7HCP5, B9GPV9_POPTR, B9HWL7_POPTR, B9I8P5_POPTR, B9IC55_POPTR -> Mixed, incl. Phosphoglycerate dehydrogenase activity, and Homeobox-leucine zipper protein GLABRA2/ANL2/PDF2/ATML1-like
